One subsystem of EMBL GEMs Legionella spiritensis Mt St Helens 9, a genome-scale metabolic model of Legionella spiritensis Mt St Helens 9: 3 reactions.
The model file names no subsystems; reactions are grouped by the subsystem or pathway that their identifiers have in BiGG, VMH, KEGG or MetaCyc, so a group may be only a fragment of its pathway.

reaction | equation | compartment | EC | gene rule | PMID
FMN dependent monooxygenase  hexanesulfonate | O2 + Flavin mononucleotide reduced + Hexanesulfonate -> FMN + H+ + H2O + Sulfite + Hexanal | cytosol | - | - | -
Sulfite reductase  NADPH2 | 4 H+ + 3 Nicotinamide adenine dinucleotide phosphate - reduced + Sulfite -> 3 H2O + Hydrogen sulfide + 3 Nicotinamide adenine dinucleotide phosphate | cytosol | 1.8.1.2 | - | -
FMN dependent monooxygenase  taurine | O2 + Taurine + Flavin mononucleotide reduced -> FMN + H+ + H2O + Sulfite + Aminoacetaldehyde | cytosol | - | - | -

Subsystem: Phosphate and sulfur